Glutathione biosynthesis in Caenispirillum bisanense

Class: Sulfur metabolism. Proteins placed by automatic annotation (unreviewed entries).

Sub-pathway: glutathione from L-cysteine and L-glutamate
Step 2 of 2: glutathione synthase (EC 6.3.2.3). Genes: gshB (SAMN05421508_108127, A0A286GTV4)
  gamma-L-glutamyl-L-cysteine + glycine + ATP = glutathione + ADP + phosphate + H(+) [RHEA:13557]
